A KEGG organism pathway
Organism: Paraburkholderia caledonica (Prokaryotes > Bacteria > Betaproteobacteria > Paraburkholderia)
Genes are placed on KEGG's reference pathway by orthology. The organism may not use every step.
Only part of this genome's gene assignments is listed here.

Reactions
Benzoyl phosphate => Benzoate. Benzoyl phosphate + H2O <=> Benzoate + Orthophosphate (R01421, EC 3.6.1.7). Catalysed by acylphosphatase: CUJ87_28130.
Benzoate => Benzoyl-CoA. ATP + Benzoate + CoA <=> AMP + Diphosphate + Benzoyl-CoA (R01422, EC 6.2.1.25). Catalysed by benzoate-CoA ligase: CUJ87_05105.
Phenol => 4-Hydroxybenzoate. 4-Hydroxybenzoate <=> Phenol + CO2 (R01238, EC 4.1.1.61). Catalysed by flavin prenyltransferase: CUJ87_15380, CUJ87_20640, CUJ87_21065.
Crotonoyl-CoA => (S)-3-Hydroxybutanoyl-CoA. (S)-3-Hydroxybutanoyl-CoA <=> Crotonoyl-CoA + H2O (R03026, EC 4.2.1.17). Catalysed by enoyl-CoA hydratase: CUJ87_15195.
Benzonitrile => Benzoate. Benzonitrile + 2 H2O <=> Benzoate + Ammonia (R05591, EC 3.5.5.1). Catalysed by nitrilase: CUJ87_25880.
Benzonitrile => Benzamide. Benzonitrile + H2O <=> Benzamide (R05596, EC 4.2.1.84). Catalysed by nitrile hydratase subunit alpha: nthA (CUJ87_30805); nitrile hydratase subunit beta: nthB (CUJ87_30800).
Benzamide => Benzoate. Benzamide + H2O <=> Benzoate + Ammonia (R05590, EC 3.5.1.4). Catalysed by amidase: CUJ87_00730, CUJ87_03480, CUJ87_03555, CUJ87_11060, CUJ87_20880, CUJ87_25175.
Links 4-Nitrobenzoate and 4-Hydroxylaminobenzoate. 4-Nitrobenzoate + 2 NADPH + 2 H+ <=> 4-Hydroxylaminobenzoate + 2 NADP+ + H2O (R13557, EC 1.7.1.-). Catalysed by 4-nitrobenzoate reductase: CUJ87_28385.

Name of this pathway: Aminobenzoate degradation - Paraburkholderia caledonica
KEGG pathway pcj00627
Class: Metabolism > Xenobiotics biodegradation and metabolism
